Organism: Daucus carota

Inferred computationally, by protein orthology, from the curated rice pathway; names of forms and residue numbers follow that pathway's proteins.

Steps in order:

(1) Conversion of G6P to F6P
Outputs: Fru(6)P
Takes place in: cytosol
Catalysed by: glucose 6-phosphate isomerases, glucose-6-phosphate isomerase activity (EC 5.3.1.9)
Where:
  Fru(6)P = beta-D-fructofuranose 6-phosphate(2-)
  glucose 6-phosphate isomerases = any of LOC108227561, LOC108214821
Next: step 2
Leads on, in another pathway, to: mannose-6-phosphate->fructose-6-phosphate

(2) Conversion of F6P to M6P
Fru(6)P → Man6P
Takes place in: cytosol
Catalysed by: mannose-6-phosphate isomerase, mannose-6-phosphate isomerase activity (EC 5.3.1.8)
Where:
  Man6P = D-mannopyranose 6-phosphate(2-)
  mannose-6-phosphate isomerase = any of Homologues of mannose-6-phosphate isomerase, LOC108196171
  Homologues of mannose-6-phosphate isomerase = any of LOC108196171, DCAR_017188
Follows, from another pathway: Mannokinase
Next: step 3

(3) Conversion of M6P to M1P
Man6P → alpha-D-mannose 1-phosphate
Takes place in: cytosol
Catalysed by: LOC108208740, phosphomannomutase activity (EC 5.4.2.8)
Follows, from another pathway: Mannokinase
Next: step 4

(4) Conversion of M1P to GDP-mannose
alpha-D-mannose 1-phosphate + GTP → GDP-Man + PPi
Takes place in: cytosol
Catalysed by: Homologues of mannose-1-phosphate guanyltransferase, mannose-1-phosphate guanylyltransferase (GTP) activity (EC 2.7.7.13)
Where:
  GDP-Man = GDP-alpha-D-mannose(2-)
  Homologues of mannose-1-phosphate guanyltransferase = any of LOC108196767, LOC108199899, LOC108210807
Next: step 5

(5) Conversion of GDP-mannose to GDP-galactose
GDP-Man → GDP-L-galactose
Takes place in: cytosol
Catalysed by: Homologues of GDP-D-mannose-3,5-epimerase, GDP-mannose 3,5-epimerase activity (EC 5.1.3.18)
Where:
  Homologues of GDP-D-mannose-3,5-epimerase = any of LOC108193672, LOC108200025

(6) Conversion of G1P to L-Gal
alpha-L-galactose-1-phosphate [cytosol] + H2O → L-galactose [cytosol] + Pi [cytosol]
Catalysed by: LOC108210045 [cytosol], L-galactose-1-phosphate phosphatase activity
Where:
  alpha-L-galactose-1-phosphate = beta-L-galactose 1-phosphate
  L-galactose = alpha-L-galactose
Next: step 7

(7) Conversion of L-Gal to L-galactono-1,4-lactone
NAD+ + L-galactose → NADH + H+ + L-galactono-1,4-lactone
Takes place in: cytosol
Catalysed by: LOC108224817, L-galactose dehydrogenase activity (EC 1.1.1.316)
Next: step 8

(8) Formation of ascorbate from L-galactono-1,4-lactone
2 ferricytochrome c [mitochondrial inner membrane] + L-galactono-1,4-lactone [cytosol] → 2 ferrocytochrome c [mitochondrial inner membrane] + 3 H+ [mitochondrial intermembrane space] + AscH- [cytosol]
Catalysed by: LOC108227887 [mitochondrial inner membrane], galactonolactone dehydrogenase activity (EC 1.3.2.3)
Where:
  AscH- = L-ascorbate

Participating genes (13): DCAR_017188, LOC108193672, LOC108196171, LOC108196767, LOC108199899, LOC108200025, LOC108208740, LOC108210045, LOC108210807, LOC108214821, LOC108224817, LOC108227561, LOC108227887

Name of the pathway: Ascorbate biosynthesis
Plant Reactome R-DCA-1119410; GO: L-ascorbic acid biosynthetic process (GO:0019853)

Parent pathway: Cofactor biosyntheses